# Carbapenem biosynthesis - Neisseria animaloris
KEGG pathway nani00332
Organism: Neisseria animaloris (Prokaryotes > Bacteria > Betaproteobacteria > Neisseria)
Genes are placed on KEGG's reference pathway by orthology. The organism may not use every step.
Class: Metabolism > Biosynthesis of other secondary metabolites

[Reactions]
  L-Glutamate => L-Glutamyl 5-phosphate. ATP + L-Glutamate <=> ADP + L-Glutamyl 5-phosphate (R00239, EC 2.7.2.11). Catalysed by glutamate 5-kinase: proB (NCTC12227_02095).
  L-Glutamyl 5-phosphate => L-Glutamate 5-semialdehyde. L-Glutamate 5-semialdehyde + Orthophosphate + NADP+ <=> L-Glutamyl 5-phosphate + NADPH + H+ (R03313, EC 1.2.1.41). Catalysed by glutamate-5-semialdehyde dehydrogenase: proA (NCTC12227_01086).
